Pentose and glucuronate interconversion in Chryseobacterium scophthalmum

Class: Carbohydrate metabolism. Proteins placed by automatic annotation (unreviewed entries).

Member: glucuronate isomerase (EC 5.3.1.12). Genes: uxaC (SAMN05421769_4046, A0A1N6J3L3)
  aldehydo-D-galacturonate = keto-D-tagaturonate [RHEA:27702]
  D-glucuronate = D-fructuronate [RHEA:13049]
